Pathway: Monobactam biosynthesis - Paraprevotella clara
KEGG pathway pclr00261
Organism: Paraprevotella clara (Prokaryotes > Bacteria > Bacteroidota > Paraprevotella)
Derived from the reference map by orthology, which does not show that the pathway is active here.
Class: Metabolism > Biosynthesis of other secondary metabolites

Reactions
  L-Aspartate => 4-Phospho-L-aspartate. ATP + L-Aspartate <=> ADP + 4-Phospho-L-aspartate (R00480, EC 2.7.2.4). Catalysed by aspartate kinase: PC1C4_24230; bifunctional aspartokinase / homoserine dehydrogenase 1: thrA (PC1C4_11870).
  Sulfate => Adenylyl sulfate. ATP + Sulfate <=> Diphosphate + Adenylyl sulfate (R00529, EC 2.7.7.4). Catalysed by sulfate adenylyltransferase subunit 1: cysN (PC1C4_25050); sulfate adenylyltransferase subunit 2: cysD (PC1C4_25060).
  Pyruvate + L-Aspartate 4-semialdehyde => (2S,4S)-4-Hydroxy-2,3,4,5-tetrahydrodipicolinate. L-Aspartate 4-semialdehyde + Pyruvate <=> (2S,4S)-4-Hydroxy-2,3,4,5-tetrahydrodipicolinate + H2O (R10147, EC 4.3.3.7). Catalysed by 4-hydroxy-tetrahydrodipicolinate synthase: dapA (PC1C4_23220).
  (2S,4S)-4-Hydroxy-2,3,4,5-tetrahydrodipicolinate => 2,3,4,5-Tetrahydrodipicolinate. 2,3,4,5-Tetrahydrodipicolinate + NAD+ + H2O <=> (2S,4S)-4-Hydroxy-2,3,4,5-tetrahydrodipicolinate + NADH + H+ (R04198, EC 1.17.1.8). Catalysed by 4-hydroxy-tetrahydrodipicolinate reductase: PC1C4_07470.
  (2S,4S)-4-Hydroxy-2,3,4,5-tetrahydrodipicolinate => 2,3,4,5-Tetrahydrodipicolinate. 2,3,4,5-Tetrahydrodipicolinate + NADP+ + H2O <=> (2S,4S)-4-Hydroxy-2,3,4,5-tetrahydrodipicolinate + NADPH + H+ (R04199, EC 1.17.1.8). Catalysed by 4-hydroxy-tetrahydrodipicolinate reductase: PC1C4_07470.

Other genes on the map
  asd (PC1C4_09530): aspartate-semialdehyde dehydrogenase [K00133; EC 1.2.1.11]
